LPS lipid A biosynthesis in Rhodanobacter spathiphylli B39

Class: Bacterial outer membrane biogenesis. Proteins placed by automatic annotation (unreviewed entries).

Member: UDP-N-acetylglucosamine diphosphorylase (EC 2.7.7.23); glucosamine-1-phosphate N-acetyltransferase (EC 2.3.1.157). Genes: glmU (UU7_07686, I4W2L6)
  N-acetyl-alpha-D-glucosamine 1-phosphate + UTP + H(+) = UDP-N-acetyl-alpha-D-glucosamine + diphosphate [RHEA:13509]
  alpha-D-glucosamine 1-phosphate + acetyl-CoA = N-acetyl-alpha-D-glucosamine 1-phosphate + CoA + H(+) [RHEA:13725]
Member: UDP-3-O-(3-hydroxymyristoyl)glucosamine N-acyltransferase (EC 2.3.1.191). Genes: lpxD (UU7_00812, I4W5B6)
  a UDP-3-O-[(3R)-3-hydroxyacyl]-alpha-D-glucosamine + a (3R)-hydroxyacyl-[ACP] = a UDP-2-N,3-O-bis[(3R)-3-hydroxyacyl]-alpha-D-glucosamine + holo-[ACP] + H(+) [RHEA:53836]
Member: lipid-A-disaccharide synthase (EC 2.4.1.182). Genes: lpxB (UU7_00797, I4W5B3)
  a lipid X + a UDP-2-N,3-O-bis[(3R)-3-hydroxyacyl]-alpha-D-glucosamine = a lipid A disaccharide + UDP + H(+) [RHEA:67828]
